A KEGG organism pathway
Organism: Candidatus Rickettsiella viridis (Prokaryotes > Bacteria > other Gammaproteobacteria > Rickettsiella)
Projected from a reference pathway through KEGG orthologs, so not all of it need apply to this organism.

[Reactions]
L-Tyrosine <=> 3-(4-Hydroxyphenyl)pyruvate. L-Tyrosine + 2-Oxoglutarate <=> 3-(4-Hydroxyphenyl)pyruvate + L-Glutamate (R00734, EC 2.6.1.1, 2.6.1.9). Catalysed by aspartate aminotransferase: aspC (RVIR1_04840); histidinol-phosphate aminotransferase: hisC (RVIR1_02120).

The pathway described above: Tyrosine metabolism - Candidatus Rickettsiella viridis
KEGG pathway rvi00350
Class: Metabolism > Amino acid metabolism
